Organism: Chondrus crispus
Source: MapMan bin assignment (Mercator4 X4, Ensembl Plants 39)

Genes assigned to this bin (1):
- CHC_T00008701001 (hypothetical protein)

MapMan bin: RNA biosynthesis > RNA polymerase II-dependent transcription > MEDIATOR transcription co-activator complex > kinase module > CycC component
Identifier: 15.3.6.4.4
Parent bin: RNA biosynthesis > RNA polymerase II-dependent transcription > MEDIATOR transcription co-activator complex > kinase module
